Organism: Anopheles darlingi. Proteins placed by automatic annotation (unreviewed entries).

Member: trimethyllysine dioxygenase (EC 1.14.11.8). Genes: ADAC006089 (W5JCZ6)
  N(6),N(6),N(6)-trimethyl-L-lysine + 2-oxoglutarate + O2 = (3S)-3-hydroxy-N(6),N(6),N(6)-trimethyl-L-lysine + succinate + CO2 [RHEA:14181]
Other members. Genes: ADAC007104 (W5J9V4)

Pathway: carnitine biosynthesis (amine and polyamine biosynthesis) in Anopheles darlingi.
